Redox homeostasis > thiol-based redox regulation > peroxiredoxin activities
Salvia bowleyana, MapMan bin assignment (PLAZA 5.0)

Identifier: 10.4.2
Parent bin: Redox homeostasis > thiol-based redox regulation
Child terms with annotated genes: Redox homeostasis > thiol-based redox regulation > peroxiredoxin activities > atypical 2-Cys peroxiredoxin (PrxQ) (1); Redox homeostasis > thiol-based redox regulation > peroxiredoxin activities > 1-Cys peroxiredoxin (1-CysPrx) (1); Redox homeostasis > thiol-based redox regulation > peroxiredoxin activities > type-2 peroxiredoxin (PrxII) (4)

Redox homeostasis > thiol-based redox regulation > peroxiredoxin activities > atypical 2-Cys peroxiredoxin (PrxQ) (1):
SalBow6G0240

Redox homeostasis > thiol-based redox regulation > peroxiredoxin activities > 1-Cys peroxiredoxin (1-CysPrx) (1):
- SalBow8G2871

Redox homeostasis > thiol-based redox regulation > peroxiredoxin activities > type-2 peroxiredoxin (PrxII) (4):
- SalBow3G1013
- SalBow5G2912
- SalBow5G3279
- SalBow6G0779
